Proline degradation in Sneathiella aquimaris 216LB-ZA1-12

Genome GCF_026409565.1 (Alphaproteobacteria); 2 of 2 orthologous groups present.

- AdhE, Succinate-semialdehyde dehydrogenase (COG1012; EC 1.2.1.16): OIR97_RS01350 (WP_169543939.1, 458 aa), OIR97_RS01870 (WP_169544032.1, 478 aa), OIR97_RS04100 (WP_169546424.1, 496 aa), OIR97_RS06700 (WP_169544808.1, 491 aa), OIR97_RS08690 (WP_169545269.1, 476 aa), OIR97_RS09690 (WP_169545438.1, 493 aa), OIR97_RS11825 (WP_181017952.1, 488 aa), OIR97_RS12235 (WP_169545991.1, 478 aa), OIR97_RS12370 (WP_169546017.1, 463 aa), OIR97_RS13905 (WP_181017822.1, 487 aa), OIR97_RS14210 (WP_169542916.1, 497 aa), OIR97_RS15190 (WP_169543085.1, 794 aa), OIR97_RS16095 (WP_169543245.1, 475 aa), OIR97_RS16465 (WP_169543307.1, 489 aa)
  (1) succinate semialdehyde + NADP(+) + H2O = succinate + NADPH + 2 H(+). (2) succinate semialdehyde + NAD(+) + H2O = succinate + NADH + 2 H(+)
- PutA, Proline dehydrogenase (COG0506; EC 1.5.5.2): OIR97_RS02890 (WP_219821645.1, 1234 aa)
  L-proline + a quinone = (S)-1-pyrroline-5-carboxylate + a quinol + H(+)
